Organism: Cyanidioschyzon merolae
Source: MapMan bin assignment (Mercator4 X4, Ensembl Plants 39)

Genes assigned to this bin (1):
- CYME_CMQ197C (similar to mitochondrial division protein Fis1p)

MapMan bin: Cell cycle > organelle machineries > organelle fission > mitochondrion and peroxisome division > FIS1 DRP3-recruiting factor
Identifier: 13.5.2.1.2
Parent bin: Cell cycle > organelle machineries > organelle fission > mitochondrion and peroxisome division
